A KEGG organism pathway
Organism: Histophilus somni 2336 (Prokaryotes > Bacteria > other Gammaproteobacteria > Histophilus)
Projected from a reference pathway through KEGG orthologs, so not all of it need apply to this organism.

Reactions
  Succinate + Quinone => Fumarate + Hydroquinone. Quinone + Succinate <=> Hydroquinone + Fumarate (R02164, EC 1.3.5.1). Catalysed by succinate dehydrogenase flavoprotein subunit: HSM_0782; succinate dehydrogenase iron-sulfur subunit: HSM_0781; succinate dehydrogenase subunit C: HSM_0780; succinate dehydrogenase subunit D: HSM_0779.

Other genes on the map
  HSM_0129: cytochrome bd ubiquinol oxidase subunit I [K00425; EC 7.1.1.7]
  HSM_0130: cytochrome d ubiquinol oxidase, subunit II [K00426; EC 7.1.1.7]
  HSM_1852: ATP synthase F1, alpha subunit [K02111; EC 7.1.2.2, 7.2.2.1]
  HSM_1850: ATP synthase F1, beta subunit [K02112; EC 7.1.2.2, 7.2.2.1]
  HSM_1851: ATP synthase F1, gamma subunit [K02115]
  HSM_1853: ATP synthase F1, delta subunit [K02113]
  HSM_1849: ATP synthase F1, epsilon subunit [K02114]
  HSM_1856: ATP synthase F0, A subunit [K02108]
  HSM_1854: ATP synthase F0, B subunit [K02109]
  HSM_1855: ATP synthase F0, C subunit [K02110]
  HSM_0461: Inorganic diphosphatase [K01507; EC 3.6.1.1]

This pathway is Oxidative phosphorylation - Histophilus somni 2336.
KEGG pathway hsm00190
Class: Metabolism > Energy metabolism

Modules complete in this genome
  Fumarate reductase, prokaryotes (M00150)
  F-type ATPase, prokaryotes and chloroplasts (M00157)
